Carbohydrate metabolism > sucrose metabolism > triose-phosphate translocation > triose phosphate:phosphate translocator
Ostreococcus lucimarinus, MapMan bin assignment (Mercator4 X4, Ensembl Plants 39)

Identifier: 3.1.1.1
Parent bin: Carbohydrate metabolism > sucrose metabolism > triose-phosphate translocation

Genes assigned to this bin (1):
- OSTLU_18149 (DMT family transporter: triose phosphate/phosphate)
